CDP-diacylglycerol biosynthesis in Streptococcus criceti HS-6

Class: Phospholipid metabolism. Proteins placed by automatic annotation (unreviewed entries).

Sub-pathway: CDP-diacylglycerol from sn-glycerol 3-phosphate
Step 3 of 3: phosphatidate cytidylyltransferase (EC 2.7.7.41). Genes: cdsA (STRCR_0206, G5JNP9)
  a 1,2-diacyl-sn-glycero-3-phosphate + CTP + H(+) = a CDP-1,2-diacyl-sn-glycerol + diphosphate [RHEA:16229]
